Organism: Gallibacterium genomosp. 3. Proteins placed by automatic annotation (unreviewed entries).

Sub-pathway: L-threonine from L-aspartate
Step 1 of 5: aspartate kinase (EC 2.7.2.4). Genes: QV01_00650 (A0A1A7NYH4)
  L-aspartate + ATP = 4-phospho-L-aspartate + ADP [RHEA:23776]
Step 1 of 5: aspartate kinase (EC 2.7.2.4); homoserine dehydrogenase (EC 1.1.1.3). Genes: metL (QV01_08385, A0A1A7NNC3), thrA (QV01_01255, A0A1A7NW27)
  L-aspartate + ATP = 4-phospho-L-aspartate + ADP [RHEA:23776]
  L-homoserine + NAD(+) = L-aspartate 4-semialdehyde + NADH + H(+) [RHEA:15757]
  L-homoserine + NADP(+) = L-aspartate 4-semialdehyde + NADPH + H(+) [RHEA:15761]
Step 2 of 5: aspartate-semialdehyde dehydrogenase (EC 1.2.1.11). Genes: asd (QV01_08120, A0A1A7NQK6)
  L-aspartate 4-semialdehyde + phosphate + NADP(+) = 4-phospho-L-aspartate + NADPH + H(+) [RHEA:24284]
Step 4 of 5: homoserine kinase (EC 2.7.1.39). Genes: thrB (QV01_01250, A0A1A7NXR0)
  L-homoserine + ATP = O-phospho-L-homoserine + ADP + H(+) [RHEA:13985]
Step 5 of 5: threonine synthase (EC 4.2.3.1). Genes: QV01_01245 (A0A1A7NVQ7)
  O-phospho-L-homoserine + H2O = L-threonine + phosphate [RHEA:10840]

Pathway: L-threonine biosynthesis (amino-acid biosynthesis) in Gallibacterium genomosp. 3.
